A KEGG organism pathway
Organism: Polyangium aurulentum (Prokaryotes > Bacteria > Myxococcota > Polyangium)
Genes are placed on KEGG's reference pathway by orthology. The organism may not use every step.

## Reaction sequence 1 (genes listed for only part of it)
1. GTP => 2,5-Diamino-6-(5-phospho-D-ribosylamino)pyrimidin-4(3H)-one. GTP + 4 H2O <=> Formate + 2,5-Diamino-6-(5-phospho-D-ribosylamino)pyrimidin-4(3H)-one + 2 Orthophosphate (R00425, EC 3.5.4.25). Catalysed by GTP cyclohydrolase II: ribA (E8A73_010315), ribA (E8A73_036085); 3,4-dihydroxy 2-butanone 4-phosphate synthase / GTP cyclohydrolase II: ribB (E8A73_018420).
2. 2,5-Diamino-6-(5-phospho-D-ribosylamino)pyrimidin-4(3H)-one => 5-Amino-6-(5'-phosphoribosylamino)uracil. 2,5-Diamino-6-(5-phospho-D-ribosylamino)pyrimidin-4(3H)-one + H2O <=> 5-Amino-6-(5'-phosphoribosylamino)uracil + Ammonia (R03459, EC 3.5.4.26). Catalysed by diaminohydroxyphosphoribosylaminopyrimidine deaminase / 5-amino-6-(5-phosphoribosylamino)uracil reductase: ribD (E8A73_032765).
3. 5-Amino-6-(5'-phosphoribosylamino)uracil => 5-Amino-6-(5'-phospho-D-ribitylamino)uracil. 5-Amino-6-(5'-phospho-D-ribitylamino)uracil + NADP+ <=> 5-Amino-6-(5'-phosphoribosylamino)uracil + NADPH + H+ (R03458, EC 1.1.1.193). Catalysed by diaminohydroxyphosphoribosylaminopyrimidine deaminase / 5-amino-6-(5-phosphoribosylamino)uracil reductase: ribD.
4. 5-Amino-6-(5'-phospho-D-ribitylamino)uracil => 5-Amino-6-(1-D-ribitylamino)uracil. Reaction R07280. No gene is listed for this step.
5. New starting compound: D-Ribulose 5-phosphate => L-3,4-Dihydroxybutan-2-one 4-phosphate. D-Ribulose 5-phosphate <=> L-3,4-Dihydroxybutan-2-one 4-phosphate + Formate (R07281, EC 4.1.99.12). Catalysed by 3,4-dihydroxy 2-butanone 4-phosphate synthase / GTP cyclohydrolase II: ribB.
6. 5-Amino-6-(1-D-ribitylamino)uracil + L-3,4-Dihydroxybutan-2-one 4-phosphate => 6,7-Dimethyl-8-(D-ribityl)lumazine. 5-Amino-6-(1-D-ribitylamino)uracil + L-3,4-Dihydroxybutan-2-one 4-phosphate <=> 6,7-Dimethyl-8-(D-ribityl)lumazine + 2 H2O + Orthophosphate (R04457, EC 2.5.1.78). Catalysed by 6,7-dimethyl-8-ribityllumazine synthase: ribE (E8A73_018425).
7. 6,7-Dimethyl-8-(D-ribityl)lumazine => Riboflavin. 2 6,7-Dimethyl-8-(D-ribityl)lumazine <=> Riboflavin + 5-Amino-6-(1-D-ribitylamino)uracil (R00066, EC 2.5.1.9). Catalysed by riboflavin synthase: E8A73_000160, E8A73_018415.
8. Riboflavin => FMN. ATP + Riboflavin <=> ADP + FMN (R00549, EC 2.7.1.26). Catalysed by riboflavin kinase / FMN adenylyltransferase: E8A73_003600.
9. FMN => FAD. ATP + FMN <=> Diphosphate + FAD (R00161, EC 2.7.7.2). Catalysed by riboflavin kinase / FMN adenylyltransferase: E8A73_003600.

## Further reactions
* Prenol => Dimethylallyl phosphate. Prenol + ATP <=> Dimethylallyl phosphate + ADP (R12897, EC 2.7.1.-). Catalysed by hydroxyethylthiazole kinase: thiM (E8A73_028565).

## Compounds on the reference map, across all species
FAD; GTP; FMN; D-Ribulose 5-phosphate; Dimethylallyl diphosphate; Riboflavin; Ribitol; Reduced riboflavin; 5-Amino-6-(5'-phosphoribosylamino)uracil; 2,5-Diamino-6-(5-phospho-D-ribosylamino)pyrimidin-4(3H)-one; FADH2; Prenol; Lumichrome; Reduced FMN; Dimethylbenzimidazole; 6,7-Dimethyl-8-(D-ribityl)lumazine; 5-Amino-6-(5'-phospho-D-ribitylamino)uracil; 5-Amino-6-(1-D-ribitylamino)uracil; 7-Hydroxy-6-methyl-8-ribityllumazine; L-3,4-Dihydroxybutan-2-one 4-phosphate; 2-Amino-5-formylamino-6-(5-phospho-D-ribosylamino)pyrimidin-4(3H)-one; 2,5-Diamino-6-(5-phospho-D-ribitylamino)pyrimidin-4(3H)-one; Dimethylallyl phosphate; Prenylated FMNH2

The pathway described above: Riboflavin metabolism - Polyangium aurulentum
KEGG pathway pauu00740
Class: Metabolism > Metabolism of cofactors and vitamins

## Related pathways
* Pentose phosphate pathway; Pentose and glucuronate interconversions; Purine metabolism; Porphyrin metabolism; Terpenoid backbone biosynthesis
